Pathway: Teichoic acid biosynthesis - Prevotella heparinolytica
KEGG pathway bhf00552
Organism: Prevotella heparinolytica (Prokaryotes > Bacteria > Bacteroidota > Bacteroides)
The steps and any description are KEGG's general ones. This genome's genes are matched to them by orthology.
Class: Metabolism > Glycan biosynthesis and metabolism

[Reactions]
  di-trans,poly-cis-Undecaprenyl diphosphate => di-trans,poly-cis-Undecaprenyl phosphate. di-trans,poly-cis-Undecaprenyl diphosphate + H2O <=> di-trans,poly-cis-Undecaprenyl phosphate + Orthophosphate (R05627, EC 3.6.1.27). Catalysed by undecaprenyl-diphosphatase: C3V43_09150; undecaprenyl-diphosphatase: C3V43_01735.
  Phosphatidylglycerol + Glc2-DAG => GroP-Glc2DAG. Phosphatidylglycerol + Glc2-DAG <=> 1,2-Diacyl-sn-glycerol + GroP-Glc2DAG (R12900, EC 2.7.8.20). Catalysed by lipoteichoic acid synthase: C3V43_10125.
  Phosphatidylglycerol + GroP-Glc2DAG => Polyglycerolphosphate lipoteichoic acid. n Phosphatidylglycerol + GroP-Glc2DAG <=> n 1,2-Diacyl-sn-glycerol + Polyglycerolphosphate lipoteichoic acid (R12901). Catalysed by lipoteichoic acid synthase: C3V43_10125.
  Phosphatidylglycerol + GroP-Gal-Glc-DAG => Polyglycerolphosphate lipoteichoic acid. n Phosphatidylglycerol + GroP-Gal-Glc-DAG <=> n 1,2-Diacyl-sn-glycerol + Polyglycerolphosphate lipoteichoic acid (R12813). Catalysed by lipoteichoic acid synthase: C3V43_10125.
